One subsystem of AGORA2 Bacteroidetes bacterium oral taxon 272 str F0290, a genome-scale metabolic model of Bacteroidetes bacterium oral taxon 272 str F0290, version 2.01: 3 reactions and 3 genes.

1. Acetyl Coenzyme A Carboxylase, EC 6.4.1.2
   Acetyl-CoA + ATP + Bicarbonate => ADP + H+ + Malonyl-CoA + phosphate  (cytosol)

2. Malonyl Coenzyme A-Acp Transacylase, EC 2.3.1.85
   acyl carrier protein + Malonyl-CoA <=> CoA + Malonyl-[acyl-carrier protein]  (cytosol)
   Genes: HMPREF9012_RS10440

3. Acetyl Coenzyme A Acp Transacylase, EC 2.3.1.38
   acyl carrier protein + Acetyl-CoA <=> Acetyl-ACP + CoA  (cytosol)
   Genes: HMPREF9012_RS06995 and HMPREF9012_RS07375

Genes: HMPREF9012_RS06995, HMPREF9012_RS07375, HMPREF9012_RS10440

Subsystem: Fatty acid oxidation